# Amino acid metabolism > shikimate group amino acid biosynthesis > shikimate pathway > 3-dehydroquinate synthase (DHQS)

Organism: Glycine max
Source: MapMan bin assignment (MapMan store resource 533)

Genes assigned to this bin (2):
- LOC100806628 (3-dehydroquinate synthase)
- LOC100812989 (3-dehydroquinate synthase-like)

Identifier: 4.5.1.2
Parent bin: Amino acid metabolism > shikimate group amino acid biosynthesis > shikimate pathway
